1585976.5 (emmamglass/ProbioticsAndWomensHealth): Alanine, aspartate and glutamate metabolism
Organism: Bergeyella cardium
13 reactions and 17 genes.
The model file names no subsystems; reactions are grouped by the subsystem or pathway that their identifiers have in BiGG, VMH, KEGG or MetaCyc, so a group may be only a fragment of its pathway.
The model names genes by KEGG entries, such as bcad:DBX24_04660. These are probably homologs, not this organism's own genes.

1. 2-Oxosuccinamate amidohydrolase (rxn24177_c), EC 3.5.1.-, 3.5.1.3
   2-Oxosuccinamate + H2O <=> Oxaloacetate + NH3  (cytosol)
   Genes: bcad:DBX24_04660

2. 2-oxoglutarate-glutamate aminotransferase (rxn30355_c), EC 2.6.1.1
   2-Oxoglutarate + L-Aspartate <=> L-Glutamate + Oxaloacetate  (cytosol)
   Genes: bcad:DBX24_02120 or bcad:DBX24_01475

3. Glutamate Dehydrogenase 2 (rxn27887_c), EC 1.4.1.3, 1.4.1.4
   H2O + NADP + L-Glutamate <=> NADPH + NH3 + 2-Oxoglutarate + H+  (cytosol)
   Genes: carh:EGY05_22625 or mbj:KQ51_01037

4. 2-Oxoglutaramate amidohydrolase (rxn31885_c), EC 3.5.1.-, 3.5.1.111, 3.5.1.3
   2-Oxoglutaramate + H2O <=> NH3 + 2-Oxoglutarate  (cytosol)
   Genes: bcad:DBX24_04660

5. Glucosamine--Fructose-6-Phosphate Aminotransferase (Isomerizing) (rxn32371_c), EC 2.6.1.16
   L-Glutamine + D-fructose-6-phosphate <=> D-Glucosamine phosphate + L-Glutamate  (cytosol)
   Genes: bcad:DBX24_01030

6. Glutamate-Ammonia Ligase (rxn19836_c), EC 6.3.1.2
   ATP + NH3 + L-Glutamate => ADP + Phosphate + L-Glutamine + H+  (cytosol)
   Genes: bcad:DBX24_04820

7. GLUN (rxn30680_c), EC 3.5.1.2, 3.5.1.38, 6.3.5.4
   H2O + L-Glutamine => NH3 + L-Glutamate  (cytosol)
   Genes: bcad:DBX24_08305 or bcad:DBX24_08280 or haxi:HAALTHF_04080n or bcad:DBX24_08415

8. (S)-1-Pyrroline-5-Carboxylate:Nadp+ Oxidoreductase (rxn33563_c), EC 1.5.1.12
   1-Pyrroline-5-carboxylate + 2 H2O + NADP <=> NADPH + L-Glutamate + H+  (cytosol)
   Genes: bdc:DOE51_05730 or bcad:DBX24_09200

9. 1-Pyrroline-5-Carboxylate Dehydrogenase (rxn32901_c), EC 1.5.1.12
   2 H2O + NAD + 1-Pyrroline-5-carboxylate <=> NADH + L-Glutamate + H+  (cytosol)
   Genes: bdc:DOE51_05730 or bcad:DBX24_09200

10. ASNN (rxn30618_c), EC 3.5.1.1, 3.5.1.38
   L-Asparagine + H2O => NH3 + L-Aspartate  (cytosol)
   Genes: fpj:LA02_1862 or bcad:DBX24_07475

11. Succinate-Semialdehyde Dehydrogenase (Nad(P)+) (rxn32195_c), EC 1.2.1.16, 1.2.1.79
   4-Oxobutanoate + H2O + NADP <=> NADPH + Succinate + 2 H+  (cytosol)
   Genes: bcad:DBX24_03310

12. Succinate-semialdehyde dehydrogenase (rxn31894_c), EC 1.2.1.16, 1.2.1.24
   H2O + NAD + 4-Oxobutanoate <=> NADH + Succinate + 2 H+  (cytosol)
   Genes: bcad:DBX24_03310

13. L-Alanine:NAD+ oxidoreductase (deaminating) (rxn00278_c), EC 1.4.1.1
   H2O + NAD + L-Alanine <=> NADH + NH3 + Pyruvate + H+  (cytosol)
   Genes: bcad:DBX24_08465

Genes: bcad:DBX24_04660, fpj:LA02_1862, bcad:DBX24_07475, carh:EGY05_22625, mbj:KQ51_01037, bcad:DBX24_08305, bcad:DBX24_08280, haxi:HAALTHF_04080n, bcad:DBX24_08415, bcad:DBX24_01030, bcad:DBX24_03310, bcad:DBX24_02120, bcad:DBX24_01475, bcad:DBX24_04820, bcad:DBX24_08465, bdc:DOE51_05730, bcad:DBX24_09200